# alpha-Linolenic acid metabolism - Neisseria animalis
KEGG pathway naq00592
Organism: Neisseria animalis (Prokaryotes > Bacteria > Betaproteobacteria > Neisseria)
Projected from a reference pathway through KEGG orthologs, so not all of it need apply to this organism.
Class: Metabolism > Lipid metabolism

[Reactions]
Phosphatidylcholine => (9Z,12Z,15Z)-Octadecatrienoic acid. Phosphatidylcholine + H2O <=> 1-Acyl-sn-glycero-3-phosphocholine + (9Z,12Z,15Z)-Octadecatrienoic acid (R07859, EC 3.1.1.4). Catalysed by phospholipase A1/A2: D0T90_07240.
Phosphatidylcholine => (9Z,12Z,15Z)-Octadecatrienoic acid. Phosphatidylcholine + H2O <=> 2-Acyl-sn-glycero-3-phosphocholine + (9Z,12Z,15Z)-Octadecatrienoic acid (R07860, EC 3.1.1.32). Catalysed by phospholipase A1/A2: D0T90_07240.
